Carbohydrate-active enzymes of one genome, by CAZy family (locus or protein name [GenBank protein]).
Glycoside Hydrolases (GH) in 50 proteins; GlycosylTransferases (GT) in 45 proteins; Carbohydrate Esterases (CE) in 3 proteins; Carbohydrate-Binding Modules (CBM) in 12 proteins

GH1
  EL009_00355 [AZT53131.1]
  EL009_04480 [AZT53890.1]
GH2
  EL009_03755 [AZT53761.1]
GH3
  EL009_08570 (BglX) [AZT54636.1]
  EL009_13845 [AZT55592.1]
GH4
  EL009_21585 (MelA) [AZT56992.1]
  EL009_13115 [AZT55462.1]
GH8
  EL009_01265 [AZT53295.1]
GH13
  EL009_09745 [AZT54838.1]
  EL009_01040 [AZT53256.1]
  EL009_11135 [AZT55094.1]
  EL009_20650 (TreC) [AZT56821.1]
  EL009_11895 (TreY) [AZT55235.1]
GH18+CBM5
  EL009_19830 [AZT56679.1]
GH19
  EL009_22085 [AZT57088.1]
  EL009_15480 [AZT55893.1]
GH19+CBM73
  EL009_18775 [AZT56479.1]
GH23
  EL009_06525 [AZT54258.1]
  EL009_05375 [AZT54059.1]
  EL009_04085 (MltC) [AZT53817.1]
  EL009_20015 [AZT56714.1]
  EL009_10535 (EmtA) [AZT54984.1]
  EL009_22355 [AZT57137.1]
GH23+CBM50+CBM50
  EL009_18650 [AZT56460.1]
GH24
  EL009_01330 (fragment) [AZT53308.1]
GH31
  EL009_00640 (YicI) [AZT53181.1]
  EL009_23225 [AZT57289.1]
GH33
  EL009_13510 [AZT55533.1]
GH37
  EL009_01340 (TreF) [AZT53310.1]
  EL009_10550 [AZT57514.1]
GH43
  EL009_19220 [AZT56562.1]
GH65
  EL009_11170 [AZT57519.1]
GH73
  EL009_01045 [AZT53257.1]
  EL009_14005 (FlgJ) [AZT55623.1]
GH77
  EL009_01775 [AZT53390.1]
GH102
  EL009_04760 [AZT53940.1]
GH103
  EL009_05610 [AZT54105.1]
GH105
  EL009_10000 [AZT54884.1]
GH108
  EL009_19840 [AZT56681.1]
GH186
  EL009_14175 (MdoG) [AZT55655.1]
  EL009_11545 [AZT55170.1]
GHnc
  EL009_00200 [AZT53105.1]
  EL009_03905 [AZT53788.1]
  EL009_21450 [AZT56969.1]
  EL009_13895 (YceG) [AZT55602.1]
GT1
  EL009_05955 [AZT54163.1]
GT2
  EL009_08825 (WcaE) [AZT54684.1]
  EL009_08805 (WcaA) [AZT54680.1]
  EL009_01255 [AZT53293.1]
  EL009_08935 [AZT54705.1]
  EL009_00850 [AZT53220.1]
  EL009_07975 [AZT54527.1]
  EL009_16440 [AZT56063.1]
  EL009_14170 (MdoH) [AZT55654.1]
  EL009_16460 [AZT56067.1]
GT4
  EL009_08940 [AZT54706.1]
  EL009_00770 [AZT53206.1]
  EL009_08815 (WcaC) [AZT54682.1]
  EL009_08850 (WcaI) [AZT54689.1]
  EL009_08880 (WcaL) [AZT54695.1]
  EL009_00810 [AZT53212.1]
  EL009_16455 [AZT56066.1]
  EL009_00785 [AZT57443.1]
GT5
  EL009_01690 [AZT53376.1]
GT8
  EL009_00790 [AZT53208.1]
  EL009_00795 (RfaJ) [AZT53209.1]
GT9
  EL009_00820 (RfaC) [AZT53214.1]
  EL009_00765 (RfaQ) [AZT53205.1]
  EL009_00825 (RfaF) [AZT53215.1]
GT19
  EL009_18795 [AZT56483.1]
GT20
  EL009_09915 [AZT54868.1]
GT26
  EL009_23655 [AZT57360.1]
GT28
  EL009_19335 (MurG) [AZT56585.1]
GT30
  EL009_00760 [AZT53204.1]
GT35
  EL009_01770 [AZT53389.1]
  EL009_01695 [AZT53377.1]
GT44
  EL009_09055 [AZT54724.1]
GT51
  EL009_01875 [AZT53409.1]
  EL009_06705 [AZT54294.1]
  EL009_02750 [AZT53571.1]
  EL009_18960 [AZT56516.1]
GT56
  EL009_23665 [AZT57362.1]
GT73
  EL009_00805 (WaaZ) [AZT53211.1]
GT83
  EL009_07960 [AZT54524.1]
GT119
  EL009_19340 (FtsW) [AZT56586.1]
  EL009_16890 (RodA) [AZT56143.1]
GT120
  EL009_23660 [AZT57361.1]
GT121
  EL009_00815 (RfaL) [AZT53213.1]
GT122
  EL009_08930 [AZT54704.1]
GTnc
  EL009_16435 [AZT56062.1]
CE8
  EL009_16105 [AZT56011.1]
CE9
  EL009_16665 [AZT56106.1]
CE11
  EL009_19305 [AZT56579.1]
CBM34+GH13
  EL009_18020 [AZT56355.1]
CBM48+GH13
  EL009_01675 (GlgB) [AZT53373.1]
  EL009_01680 (GlgX) [AZT53374.1]
  EL009_11900 (GlgX) [AZT55236.1]
  EL009_11890 (TreZ) [AZT55234.1]
CBM50
  EL009_04545 [AZT53903.1]
  EL009_05090 (NlpD) [AZT54002.1]
  EL009_10105 (MepM) [AZT54903.1]
  EL009_05835 (LysM) [AZT54139.1]

Together, these records describe Salmonella enterica subsp. salamae serovar 42:r:- RSE42.